Peptidoglycan biosynthesis in Melittangium boletus DSM 14713

Class: Cell wall biogenesis. Proteins placed by automatic annotation (unreviewed entries).

Member: D-alanine--D-alanine ligase (EC 6.3.2.4). Genes: ddl (MEBOL_001262, A0A250I9K7), ddl (MEBOL_001387, A0A250I9W0)
  2 D-alanine + ATP = D-alanyl-D-alanine + ADP + phosphate + H(+) [RHEA:11224]
Member: UDP-N-acetylmuramate dehydrogenase (EC 1.3.1.98). Genes: murB (MEBOL_001263, A0A250I9D5)
  UDP-N-acetyl-alpha-D-muramate + NADP(+) = UDP-N-acetyl-3-O-(1-carboxyvinyl)-alpha-D-glucosamine + NADPH + H(+) [RHEA:12248]
Member: glutamate racemase (EC 5.1.1.3). Genes: murI (MEBOL_001404, A0A250I7V7)
  L-glutamate = D-glutamate [RHEA:12813]
Member: UDP-N-acetylmuramoyl-L-alanine--D-glutamate ligase (EC 6.3.2.9). Genes: murD (MEBOL_001267, A0A250I9J0)
  UDP-N-acetyl-alpha-D-muramoyl-L-alanine + D-glutamate + ATP = UDP-N-acetyl-alpha-D-muramoyl-L-alanyl-D-glutamate + ADP + phosphate + H(+) [RHEA:16429]
Member: UDP-N-acetylglucosamine 1-carboxyvinyltransferase (EC 2.5.1.7). Genes: murA (MEBOL_005866, A0A250IM97)
  phosphoenolpyruvate + UDP-N-acetyl-alpha-D-glucosamine = UDP-N-acetyl-3-O-(1-carboxyvinyl)-alpha-D-glucosamine + phosphate [RHEA:18681]
Member: UDP-N-acetylmuramate--L-alanine ligase (EC 6.3.2.8). Genes: murC (MEBOL_001264, A0A250I7G0)
  UDP-N-acetyl-alpha-D-muramate + L-alanine + ATP = UDP-N-acetyl-alpha-D-muramoyl-L-alanine + ADP + phosphate + H(+) [RHEA:23372]
Member: UDP-N-acetylmuramoyl-L-alanyl-D-glutamate--2,6-diaminopimelate ligase (EC 6.3.2.13). Genes: murE (MEBOL_001270, A0A250I7S8)
  UDP-N-acetyl-alpha-D-muramoyl-L-alanyl-D-glutamate + meso-2,6-diaminopimelate + ATP = UDP-N-acetyl-alpha-D-muramoyl-L-alanyl-gamma-D-glutamyl-meso-2,6-diaminopimelate + ADP + phosphate + H(+) [RHEA:23676]
Member: peptidoglycan glycosyltransferase (EC 2.4.99.28). Genes: MEBOL_001604 (A0A250IAE3), MEBOL_005272 (A0A250IKQ1), MEBOL_005548 (A0A250ILH2), mtgA (MEBOL_006283, A0A250IM16), rodA (MEBOL_000585, A0A286NVG8)
  [GlcNAc-(1->4)-Mur2Ac(oyl-L-Ala-gamma-D-Glu-L-Lys-D-Ala-D-Ala)](n)-di-trans,octa-cis-undecaprenyl diphosphate + beta-D-GlcNAc-(1->4)-Mur2Ac(oyl-L-Ala-gamma-D-Glu-L-Lys-D-Ala-D-Ala)-di-trans,octa-cis-undecaprenyl diphosphate = [GlcNAc-(1->4)-Mur2Ac(oyl-L-Ala-gamma-D-Glu-L-Lys-D-Ala-D-Ala)](n+1)-di-trans,octa-cis-undecaprenyl diphosphate + di-trans,octa-cis-undecaprenyl diphosphate + H(+) [RHEA:23708]
Member: UDP-N-acetylmuramoyl-tripeptide--D-alanyl-D-alanine ligase (EC 6.3.2.10). Genes: murF (MEBOL_001269, A0A250I7H5)
  D-alanyl-D-alanine + UDP-N-acetyl-alpha-D-muramoyl-L-alanyl-gamma-D-glutamyl-meso-2,6-diaminopimelate + ATP = UDP-N-acetyl-alpha-D-muramoyl-L-alanyl-gamma-D-glutamyl-meso-2,6-diaminopimeloyl-D-alanyl-D-alanine + ADP + phosphate + H(+) [RHEA:28374]
Member: phospho-N-acetylmuramoyl-pentapeptide-transferase (EC 2.7.8.13). Genes: mraY (MEBOL_001268, A0A250I9D3)
  UDP-N-acetyl-alpha-D-muramoyl-L-alanyl-gamma-D-glutamyl-meso-2,6-diaminopimeloyl-D-alanyl-D-alanine + di-trans,octa-cis-undecaprenyl phosphate = di-trans,octa-cis-undecaprenyl diphospho-N-acetyl-alpha-D-muramoyl-L-alanyl-D-glutamyl-meso-2,6-diaminopimeloyl-D-alanyl-D-alanine + UMP [RHEA:28386]
Member: undecaprenyldiphospho-muramoylpentapeptide beta-N-acetylglucosaminyltransferase (EC 2.4.1.227). Genes: murG (MEBOL_001265, A0A250I9E2)
  di-trans,octa-cis-undecaprenyl diphospho-N-acetyl-alpha-D-muramoyl-L-alanyl-D-glutamyl-meso-2,6-diaminopimeloyl-D-alanyl-D-alanine + UDP-N-acetyl-alpha-D-glucosamine = di-trans,octa-cis-undecaprenyl diphospho-[N-acetyl-alpha-D-glucosaminyl-(1->4)]-N-acetyl-alpha-D-muramoyl-L-alanyl-D-glutamyl-meso-2,6-diaminopimeloyl-D-alanyl-D-alanine + UDP + H(+) [RHEA:31227]
Other members. Genes: MEBOL_004491 (A0A250IGT6), murJ (MEBOL_006889, A0A250IQE5)
